Organism: Clavispora lusitaniae ATCC 42720. Proteins placed by automatic annotation (unreviewed entries).

Sub-pathway: alpha-D-mannose 1-phosphate from D-fructose 6-phosphate
Step 1 of 2: mannose-6-phosphate isomerase (EC 5.3.1.8). Genes: CLUG_04184 (C4Y7K6)
  D-mannose 6-phosphate = D-fructose 6-phosphate [RHEA:12356]
Step 2 of 2: phosphomannomutase (EC 5.4.2.8). Genes: CLUG_02634 (C4Y4R2)
  alpha-D-mannose 1-phosphate = D-mannose 6-phosphate [RHEA:11140]

Sub-pathway: GDP-alpha-D-mannose from alpha-D-mannose 1-phosphate (GTP route)
Step 1 of 1: mannose-1-phosphate guanylyltransferase (EC 2.7.7.13). Genes: CLUG_02509 (C4Y4D7)
  alpha-D-mannose 1-phosphate + GTP + H(+) = GDP-alpha-D-mannose + diphosphate [RHEA:15229]

Pathway: GDP-alpha-D-mannose biosynthesis (nucleotide-sugar biosynthesis) in Clavispora lusitaniae ATCC 42720.
